Organism: Vanilla planifolia
Source: MapMan bin assignment (PLAZA 5.0)

Genes assigned to this bin (8):
HPP92_004039, HPP92_006614, HPP92_019189, HPP92_019198, HPP92_020054, HPP92_022159, HPP92_026928, HPP92_028586

MapMan bin: External stimuli response > toxic compounds > heavy metal > metallothionein
Identifier: 26.7.1.1
Parent bin: External stimuli response > toxic compounds > heavy metal
